1-deoxy-D-xylulose 5-phosphate biosynthesis in Meridianimarinicoccus roseus

Class: Metabolic intermediate biosynthesis. Proteins placed by automatic annotation (unreviewed entries).

Sub-pathway: 1-deoxy-D-xylulose 5-phosphate from D-glyceraldehyde 3-phosphate and pyruvate
Step 1 of 1: 1-deoxy-D-xylulose-5-phosphate synthase (EC 2.2.1.7). Genes: dxs (DKT77_15040, A0A2V2L922), dxs (DKT77_08470, A0A2V2LKX9)
  D-glyceraldehyde 3-phosphate + pyruvate + H(+) = 1-deoxy-D-xylulose 5-phosphate + CO2 [RHEA:12605]
